Organism: Ceratophyllum demersum
Source: MapMan bin assignment (PLAZA 5.0)

Genes assigned to this bin (3):
- CDE08G0480
- CDE07G1046
- CDE04G2184

MapMan bin: Photosynthesis > photophosphorylation > linear electron flow > ferredoxin electron carrier activities > NADP-reduction-targeted ferredoxin (Fd)
Identifier: 1.1.5.1.1
Parent bin: Photosynthesis > photophosphorylation > linear electron flow > ferredoxin electron carrier activities
